Organism: Cucumis sativus L.
Source: MapMan bin assignment (PLAZA 5.0)

Genes assigned to this bin (1):
- CsaV3_3G001860

MapMan bin: Protein modification > phosphorylation > protein aspartate phosphatase superfamily > phosphatase (EYA)
Identifier: 18.4.26.2
Parent bin: Protein modification > phosphorylation > protein aspartate phosphatase superfamily
